Sucrose metabolism in Gossypium gossypioides

Class: Glycan biosynthesis. Proteins placed by automatic annotation (unreviewed entries).

Other members. Genes: Gogos_011466 (A0A7J9BPE0), Gogos_020482 (A0A7J9D507)
